# Porphyrin metabolism - Shewanella psychropiezotolerans
KEGG pathway spsh00860
Organism: Shewanella psychropiezotolerans (Prokaryotes > Bacteria > other Gammaproteobacteria > Shewanella)
Genes are placed on KEGG's reference pathway by orthology. The organism may not use every step.
Only part of this genome's gene assignments is listed here.
Class: Metabolism > Metabolism of cofactors and vitamins

Heme biosynthesis, plants and bacteria, glutamate => heme (module M00121, complete in this genome)
1) L-Glutamate => L-Glutamyl-tRNA(Glu). tRNA(Glu) + L-Glutamate + ATP <=> L-Glutamyl-tRNA(Glu) + Diphosphate + AMP (R05578, EC 6.1.1.17). Catalysed by glutamyl-tRNA synthetase: gltX (FM037_10310).
2) L-Glutamyl-tRNA(Glu) => (S)-4-Amino-5-oxopentanoate. L-Glutamyl-tRNA(Glu) + NADPH + H+ <=> (S)-4-Amino-5-oxopentanoate + tRNA(Glu) + NADP+ (R04109, EC 1.2.1.70). Catalysed by glutamyl-tRNA reductase: hemA (FM037_06400).
3) (S)-4-Amino-5-oxopentanoate => 5-Aminolevulinate. 5-Aminolevulinate <=> (S)-4-Amino-5-oxopentanoate (R02272, EC 5.4.3.8). Catalysed by glutamate-1-semialdehyde 2,1-aminomutase: hemL (FM037_22145), FM037_22590.
4) 5-Aminolevulinate => Porphobilinogen. 2 5-Aminolevulinate <=> Porphobilinogen + 2 H2O (R00036, EC 4.2.1.24). Catalysed by porphobilinogen synthase: hemB (FM037_15945), hemB (FM037_24900).
5) Porphobilinogen => Hydroxymethylbilane. 4 Porphobilinogen + H2O <=> Hydroxymethylbilane + 4 Ammonia (R00084, EC 2.5.1.61). Catalysed by hydroxymethylbilane synthase: hemC (FM037_25055).
6) Hydroxymethylbilane => Uroporphyrinogen III. Hydroxymethylbilane <=> Uroporphyrinogen III + H2O (R03165, EC 4.2.1.75). Catalysed by uroporphyrinogen-III synthase: FM037_25060.
7) Uroporphyrinogen III => Coproporphyrinogen III. Uroporphyrinogen III <=> Coproporphyrinogen III + 4 CO2 (R03197, EC 4.1.1.37). Catalysed by uroporphyrinogen decarboxylase: hemE (FM037_25660).
8) Coproporphyrinogen III => Protoporphyrinogen IX. Coproporphyrinogen III + Oxygen <=> Protoporphyrinogen IX + 2 CO2 + 2 H2O (R03220, EC 1.3.3.3). Catalysed by coproporphyrinogen III oxidase: hemF (FM037_00220). Alternatively: Coproporphyrinogen III + 2 S-Adenosyl-L-methionine <=> Protoporphyrinogen IX + 2 CO2 + 2 L-Methionine + 2 5'-Deoxyadenosine (R06895, EC 1.3.98.3). Catalysed by oxygen-independent coproporphyrinogen III oxidase: hemN (FM037_00480).
9) Protoporphyrinogen IX => Protoporphyrin. Protoporphyrinogen IX + 3 Quinone <=> Protoporphyrin + 3 Hydroquinone (R09489, EC 1.3.5.3). Catalysed by menaquinone-dependent protoporphyrinogen oxidase: hemG (FM037_00135), hemG (FM037_00155).
10) Protoporphyrin => Heme. Protoporphyrin + Fe2+ <=> Heme + 2 H+ (R00310, EC 4.98.1.1). Catalysed by protoporphyrin/coproporphyrin ferrochelatase: FM037_17970.

Cobalamin biosynthesis, cobyrinate a,c-diamide => cobalamin (module M00122, partly present)
1) Cob(II)yrinate a,c diamide => Adenosyl cobyrinate a,c diamide. Reaction R12184.
2) Adenosyl cobyrinate a,c diamide => Adenosyl cobyrinate hexaamide. Adenosyl cobyrinate a,c diamide + 4 L-Glutamine + 4 ATP + 4 H2O <=> Adenosyl cobyrinate hexaamide + 4 L-Glutamate + 4 Orthophosphate + 4 ADP (R05225, EC 6.3.5.10). Catalysed by adenosylcobyric acid synthase: FM037_04905.
3) Adenosyl cobyrinate hexaamide => Adenosyl cobinamide. ATP + Adenosyl cobyrinate hexaamide + (R)-1-Aminopropan-2-ol <=> ADP + Orthophosphate + Adenosyl cobinamide (R07302, EC 6.3.1.10). Catalysed by adenosylcobinamide-phosphate synthase: FM037_21790.
4) Adenosyl cobinamide => Adenosyl cobinamide phosphate. Adenosyl cobinamide + ATP <=> Adenosyl cobinamide phosphate + ADP (R05221, EC 2.7.1.156). Catalysed by adenosylcobinamide kinase / adenosylcobinamide-phosphate guanylyltransferase: cobU (FM037_04900). Alternatively: Adenosyl cobinamide + GTP <=> Adenosyl cobinamide phosphate + GDP (R06558, EC 2.7.1.156). Catalysed by adenosylcobinamide kinase / adenosylcobinamide-phosphate guanylyltransferase: cobU.
  Alternative to steps 3-4: Adenosyl cobyrinate hexaamide => Adenosyl cobinamide phosphate. Adenosyl cobyrinate hexaamide + D-1-Aminopropan-2-ol O-phosphate + ATP <=> Adenosyl cobinamide phosphate + ADP + Orthophosphate (R06529, EC 6.3.1.10). Catalysed by adenosylcobinamide-phosphate synthase: FM037_21790.
5) Adenosyl cobinamide phosphate => Adenosine-GDP-cobinamide. Adenosyl cobinamide phosphate + GTP <=> Adenosine-GDP-cobinamide + Diphosphate (R05222, EC 2.7.7.62). Catalysed by adenosylcobinamide kinase / adenosylcobinamide-phosphate guanylyltransferase: cobU.
6) New starting compound: Dimethylbenzimidazole => N1-(5-Phospho-alpha-D-ribosyl)-5,6-dimethylbenzimidazole. Reaction R04148.
7) N1-(5-Phospho-alpha-D-ribosyl)-5,6-dimethylbenzimidazole => alpha-Ribazole. Reaction R04594.
8) Adenosine-GDP-cobinamide + alpha-Ribazole => Cobamide coenzyme. Cobamide coenzyme + GMP <=> Adenosine-GDP-cobinamide + alpha-Ribazole (R05223, EC 2.7.8.26). Catalysed by adenosylcobinamide-GDP ribazoletransferase: FM037_04895.

Siroheme biosynthesis, glutamyl-tRNA => siroheme (module M00846, partly present)
1) L-Glutamyl-tRNA(Glu) => (S)-4-Amino-5-oxopentanoate. Reaction R04109 (hemA), as in step 2 of module M00121.
2) (S)-4-Amino-5-oxopentanoate => 5-Aminolevulinate. Reaction R02272 (hemL, FM037_22590), as in step 3 of module M00121.
3) 5-Aminolevulinate => Porphobilinogen. Reaction R00036 (hemB), as in step 4 of module M00121.
4) Porphobilinogen => Hydroxymethylbilane. Reaction R00084 (hemC), as in step 5 of module M00121.
5) Hydroxymethylbilane => Uroporphyrinogen III. Reaction R03165 (FM037_25060), as in step 6 of module M00121.
6) Uroporphyrinogen III => Precorrin 2. 2 S-Adenosyl-L-methionine + Uroporphyrinogen III <=> 2 S-Adenosyl-L-homocysteine + Precorrin 2 (R03194, EC 2.1.1.107). Catalysed by uroporphyrin-III C-methyltransferase: cobA (FM037_04365), cobA (FM037_17615); uroporphyrin-III C-methyltransferase: FM037_25065.
7) Precorrin 2 => Sirohydrochlorin. Precorrin 2 + NAD+ <=> Sirohydrochlorin + NADH + H+ (R03947, EC 1.3.1.76). Catalysed by precorrin-2 dehydrogenase: FM037_10540.
8) Sirohydrochlorin => Siroheme. Reaction R02864.

Further reactions
  Hydrogenobyrinate a,c diamide => Cob(II)yrinate a,c diamide. Hydrogenobyrinate a,c diamide + Cobalt ion + ATP + H2O <=> Cob(II)yrinate a,c diamide + Orthophosphate + ADP + H+ (R05227, EC 6.6.1.2). Catalysed by cobaltochelatase CobN: cobN (FM037_17380).
  Coproporphyrin III => Fe-coproporphyrin III. Fe-coproporphyrin III + 2 H+ <=> Coproporphyrin III + Fe2+ (R11329, EC 4.99.1.9). Catalysed by protoporphyrin/coproporphyrin ferrochelatase: FM037_17970.
  Uroporphyrinogen I => Coproporphyrinogen I. Uroporphyrinogen I <=> Coproporphyrinogen I + 4 CO2 (R04972, EC 4.1.1.37). Catalysed by uroporphyrinogen decarboxylase: hemE.
  Fe2+ => Fe3+. Oxygen + 4 Fe2+ + 4 H+ <=> 4 Fe3+ + 2 H2O (R00078, EC 1.16.3.1). Catalysed by bacterioferritin: bfr (FM037_06605), bfr (FM037_06610), bfr (FM037_14190), bfr (FM037_14195).
  Heme => Heme O. Heme + H2O + trans,trans-Farnesyl diphosphate <=> Heme O + Diphosphate (R07411, EC 2.5.1.141). Catalysed by heme o synthase: FM037_01015, FM037_28065.
  Heme O => Heme A. Heme O + H2O + 2 Acceptor <=> Heme A + 2 Reduced acceptor (R07412, EC 1.17.99.9). Catalysed by heme a synthase: FM037_01020.
  Heme => Biliverdin-IX-delta + Fe2+. Heme + 3 Reduced acceptor + 3 Oxygen <=> Biliverdin-IX-delta + CO + Fe2+ + 3 Acceptor + 3 H2O (R11816, EC 1.14.99.58). Catalysed by heme oxygenase (biliverdin-IX-beta and delta-forming): FM037_10970, hutZ (FM037_23300).
  Heme => Biliverdin-IX-beta + Fe2+. Heme + 3 Reduced acceptor + 3 Oxygen <=> Biliverdin-IX-beta + CO + Fe2+ + 3 Acceptor + 3 H2O (R11817, EC 1.14.99.58). Catalysed by heme oxygenase (biliverdin-IX-beta and delta-forming): FM037_10970, hutZ.

Modules complete in this genome
  Heme biosynthesis, plants and bacteria, glutamate => heme (M00121)
